DUMP biosynthesis in Dialister succinatiphilus YIT 11850

Class: Pyrimidine metabolism. Proteins placed by automatic annotation (unreviewed entries).

Sub-pathway: dUMP from dCTP
Step 1 of 1: dCTP deaminase (dUMP-forming) (EC 3.5.4.30). Genes: dcd (HMPREF9453_00092, H1CXK4)
  dCTP + 2 H2O = dUMP + NH4(+) + diphosphate [RHEA:19205]
